FAD biosynthesis in Thermovibrio ammonificans HB-1

Class: Cofactor biosynthesis. Proteins placed by automatic annotation (unreviewed entries).

Sub-pathway: FAD from FMN
Step 1 of 1: FAD synthase (EC 2.7.7.2); riboflavin kinase (EC 2.7.1.26). Genes: Theam_1196 (E8T2V1)
  FMN + ATP + H(+) = FAD + diphosphate [RHEA:17237]
  riboflavin + ATP = FMN + ADP + H(+) [RHEA:14357]
